L-histidine biosynthesis in Pontivivens insulae

Class: Amino-acid biosynthesis. Proteins placed by automatic annotation (unreviewed entries).

Sub-pathway: L-histidine from 5-phospho-alpha-D-ribose 1-diphosphate
Step 1 of 9: ATP phosphoribosyltransferase (EC 2.4.2.17). Genes: hisG (POI8812_00440, A0A2R8A7G8)
  1-(5-phospho-beta-D-ribosyl)-ATP + diphosphate = 5-phospho-alpha-D-ribose 1-diphosphate + ATP [RHEA:18473]
Step 2 of 9: phosphoribosyl-ATP diphosphatase (EC 3.6.1.31). Genes: hisE (POI8812_02970, A0A2R8AF05)
  1-(5-phospho-beta-D-ribosyl)-ATP + H2O = 1-(5-phospho-beta-D-ribosyl)-5'-AMP + diphosphate + H(+) [RHEA:22828]
Step 3 of 9: phosphoribosyl-AMP cyclohydrolase (EC 3.5.4.19); phosphoribosyl-ATP diphosphatase (EC 3.6.1.31). Genes: hisI (POI8812_01745, A0A2R8ABH9)
  1-(5-phospho-beta-D-ribosyl)-5'-AMP + H2O = 1-(5-phospho-beta-D-ribosyl)-5-[(5-phospho-beta-D-ribosylamino)methylideneamino]imidazole-4-carboxamide [RHEA:20049]
  1-(5-phospho-beta-D-ribosyl)-ATP + H2O = 1-(5-phospho-beta-D-ribosyl)-5'-AMP + diphosphate + H(+) [RHEA:22828]
Step 4 of 9: 1-(5-phosphoribosyl)-5-[(5-phosphoribosylamino)methylideneamino]imidazole-4-carboxamide isomerase (EC 5.3.1.16). Genes: hisA (POI8812_02972, A0A2R8AEI1)
  1-(5-phospho-beta-D-ribosyl)-5-[(5-phospho-beta-D-ribosylamino)methylideneamino]imidazole-4-carboxamide = 5-[(5-phospho-1-deoxy-D-ribulos-1-ylimino)methylamino]-1-(5-phospho-beta-D-ribosyl)imidazole-4-carboxamide [RHEA:15469]
Step 5 of 9: imidazole glycerol-phosphate synthase (EC 4.3.2.10). Genes: hisF (POI8812_02971, A0A2R8AED9)
  5-[(5-phospho-1-deoxy-D-ribulos-1-ylimino)methylamino]-1-(5-phospho-beta-D-ribosyl)imidazole-4-carboxamide + L-glutamine = D-erythro-1-(imidazol-4-yl)glycerol 3-phosphate + 5-amino-1-(5-phospho-beta-D-ribosyl)imidazole-4-carboxamide + L-glutamate + H(+) [RHEA:24793]
Step 5 of 9: imidazole glycerol-phosphate synthase (EC 4.3.2.10); glutaminase (EC 3.5.1.2). Genes: hisH (POI8812_02974, A0A2R8AEG7)
  5-[(5-phospho-1-deoxy-D-ribulos-1-ylimino)methylamino]-1-(5-phospho-beta-D-ribosyl)imidazole-4-carboxamide + L-glutamine = D-erythro-1-(imidazol-4-yl)glycerol 3-phosphate + 5-amino-1-(5-phospho-beta-D-ribosyl)imidazole-4-carboxamide + L-glutamate + H(+) [RHEA:24793]
  L-glutamine + H2O = L-glutamate + NH4(+) [RHEA:15889]
Step 6 of 9: imidazoleglycerol-phosphate dehydratase (EC 4.2.1.19). Genes: hisB (POI8812_02975, A0A2R8AEZ1)
  D-erythro-1-(imidazol-4-yl)glycerol 3-phosphate = 3-(imidazol-4-yl)-2-oxopropyl phosphate + H2O [RHEA:11040]
Step 7 of 9: histidinol-phosphate transaminase (EC 2.6.1.9). Genes: hisC_2 (POI8812_03096, A0A2R8AES5)
  L-histidinol phosphate + 2-oxoglutarate = 3-(imidazol-4-yl)-2-oxopropyl phosphate + L-glutamate [RHEA:23744]
Step 9 of 9: histidinol dehydrogenase (EC 1.1.1.23). Genes: hisD (POI8812_01957, A0A2R8ABP4)
  L-histidinol + 2 NAD(+) + H2O = L-histidine + 2 NADH + 3 H(+) [RHEA:20641]
